Receptor: TNFRSF10D
Organism: Bos taurus

Ligands in cell-cell communication lists:
1. TNFSF10: listed by ConnectomeDB2025; inferred from the human pair; PMID 9082980, 9325248, 10549288, 9311998, 9314565, 9430226